One subsystem of Haecon_GEMv04 (haecon-GEM), a genome-scale metabolic model of Haemonchus contortus: 12 reactions and 9 genes.

reaction | equation | compartment | EC | gene rule | PMID
MAR02259 | H+ + heptadecanoyl-CoA + malonyl-CoA => 3-oxononadecanoyl-CoA + CO2 + CoA | cytosol | 2.3.1.199 | V3C99_002801 or V3C99_007688 or V3C99_008382 or V3C99_008516 or V3C99_009904 | 10479480
MAR02260 | 3-oxononadecanoyl-CoA + H+ + NADPH => 3-hydroxynonadecanoyl-CoA + NADP+ | cytosol | 1.1.1.330 | V3C99_001435 | 10479480
MAR02261 | 3-hydroxynonadecanoyl-CoA => (2E)-nonadecenoyl-CoA + H2O | cytosol | 4.2.1.134 | V3C99_000500 or V3C99_017723 | 10479480
MAR02262 | (2E)-nonadecenoyl-CoA + H+ + NADPH => NADP+ + nonadecanoyl-CoA | cytosol | 1.3.1.93 | V3C99_012046 | 10479480
MAR02263 | H+ + malonyl-CoA + nonadecanoyl-CoA => 3-oxoheneicosanoyl-CoA + CO2 + CoA | cytosol | 2.3.1.199 | V3C99_002801 or V3C99_007688 or V3C99_008382 or V3C99_008516 or V3C99_009904 | 10479480
MAR02264 | 3-oxoheneicosanoyl-CoA + H+ + NADPH => 3-hydroxyheneicosanoyl-CoA + NADP+ | cytosol | 1.1.1.330 | V3C99_001435 | 10479480
MAR02265 | 3-hydroxyheneicosanoyl-CoA => (2E)-heneicosenoyl-CoA + H2O | cytosol | 4.2.1.134 | V3C99_000500 or V3C99_017723 | 10479480
MAR02266 | (2E)-heneicosenoyl-CoA + H+ + NADPH => heneicosanoyl-CoA + NADP+ | cytosol | 1.3.1.93 | V3C99_012046 | 10479480
MAR02267 | H+ + heneicosanoyl-CoA + malonyl-CoA => 3-oxotricosanoyl-CoA + CO2 + CoA | cytosol | 2.3.1.199 | V3C99_002801 or V3C99_007688 or V3C99_008382 or V3C99_008516 or V3C99_009904 | 10479480
MAR02268 | 3-oxotricosanoyl-CoA + H+ + NADPH => 3-hydroxytricosanoyl-CoA + NADP+ | cytosol | 1.1.1.330 | V3C99_001435 | 10479480
MAR02269 | 3-hydroxytricosanoyl-CoA => (2E)-tricosenoyl-CoA + H2O | cytosol | 4.2.1.134 | V3C99_000500 or V3C99_017723 | 10479480
MAR02270 | (2E)-tricosenoyl-CoA + H+ + NADPH => NADP+ + tricosanoyl-CoA | cytosol | 1.3.1.93 | V3C99_012046 | 10479480

Subsystem: Fatty acid elongation (odd-chain)